Sulfate assimilation in Botrytis galanthina

Class: Sulfur metabolism. Proteins placed by automatic annotation (unreviewed entries).

Member: adenylyl-sulfate kinase (EC 2.7.1.25); sulfate adenylyltransferase (EC 2.7.7.4). Genes: MET3 (BGAL_0017g00440, A0A4S8RJM5)
  adenosine 5'-phosphosulfate + ATP = 3'-phosphoadenylyl sulfate + ADP + H(+) [RHEA:24152]
  sulfate + ATP + H(+) = adenosine 5'-phosphosulfate + diphosphate [RHEA:18133]
